S-adenosylmethioninamine biosynthesis in Salinibacillus xinjiangensis

Class: Amine and polyamine biosynthesis. Proteins placed by automatic annotation (unreviewed entries).

Sub-pathway: S-adenosylmethioninamine from S-adenosyl-L-methionine
Step 1 of 1: adenosylmethionine decarboxylase (EC 4.1.1.50). Genes: speD (GH754_13605, A0A6G1X8K0), speH (GH754_15375, A0A6G1X9U1)
  S-adenosyl-L-methionine + H(+) = S-adenosyl 3-(methylsulfanyl)propylamine + CO2 [RHEA:15981]
